KBase model GCF_001023575.1: Folate biosynthesis
Organism: Actinobacteria bacterium IMCC26256
13 reactions and 8 genes.
The model file names no subsystems; reactions are grouped by the subsystem or pathway that their identifiers have in BiGG, VMH, KEGG or MetaCyc, so a group may be only a fragment of its pathway.

- L-Glutamine + Chorismate <-> L-Glutamate + ADC in the cytosol. chorismate:L-glutamine aminotransferase (EC 2.6.1.85), encoded by IMCC26256_RS00210 or IMCC26256_RS00210 or IMCC26256_RS08170.
- ATP + L-Glutamate + Dihydropteroate -> ADP + Phosphate + H+ + Dihydrofolate in the cytosol. 7,8-dihydropteroate:L-glutamate ligase (ADP-forming) (EC 6.3.2.12, 6.3.2.17), encoded by IMCC26256_RS07505.
- ATP + L-Glutamate + Tetrahydrofolate -> ADP + Phosphate + H+ + THF-L-glutamate in the cytosol. Tetrahydrofolate:L-glutamate gamma-ligase (ADP-forming) (EC 6.3.2.17), encoded by IMCC26256_RS07505.
- ADC -> Pyruvate + H+ + ABEE in the cytosol. 4-amino-4-deoxychorismate pyruvate-lyase (EC 4.1.3.38), encoded by IMCC26256_RS08175.
- ABEE + 2-Amino-4-hydroxy-6-hydroxymethyl-7-8-dihydropteridinediphosphate -> PPi + H+ + Dihydropteroate in the cytosol. 2-amino-4-hydroxy-6-hydroxymethyl-7,8-dihydropteridine-diphosphate:4-aminobenzoate 2-amino-4-hydroxydihydropteridine-6-methenyltransferase (EC 2.5.1.15), encoded by IMCC26256_RS01210 and IMCC26256_RS08830.
- ABEE + 6-hydroxymethyl dihydropterin <-> H2O + Dihydropteroate in the cytosol. 2-amino-4-hydroxy-6-hydroxymethyl-7,8-dihydropteridine:4-aminobenzoate 2-amino-4-hydroxydihydropteridine-6-methenyltransferase (EC 2.5.1.15), encoded by IMCC26256_RS01210 and IMCC26256_RS08830.
- H2O + GTP -> Formamidopyrimidine nucleoside triphosphate in the cytosol. GTP 8,9-hydrolase (EC 3.5.4.16), encoded by IMCC26256_RS01205.
- H2O + Formamidopyrimidine nucleoside triphosphate <-> Formate + H+ + 2,5-Diaminopyrimidine nucleoside triphosphate in the cytosol. formamidopyrimidine nucleoside triphosphate amidohydrolase (EC 3.5.4.16), encoded by IMCC26256_RS01205.
- 2,5-Diaminopyrimidine nucleoside triphosphate <-> 2,5-Diamino-6-(5'-triphosphoryl-3',4'-trihydroxy-2'-oxopentyl)- amino-4-oxopyrimidine in the cytosol. 2,5-Diaminopyrimidine nucleoside triphosphate mutase (EC 3.5.4.16), encoded by IMCC26256_RS01205.
- 2,5-Diamino-6-(5'-triphosphoryl-3',4'-trihydroxy-2'-oxopentyl)- amino-4-oxopyrimidine -> H2O + 7,8-Dihydroneopterin 3'-triphosphate in the cytosol. 2-Amino-4-hydroxy-6-(erythro-1,2,3-trihydroxypropyl) dihydropteridine triphosphate hydrolase (EC 3.5.4.16), encoded by IMCC26256_RS01205.
- 3 H2O + 7,8-Dihydroneopterin 3'-triphosphate -> 3 Phosphate + 3 H+ + Dihydroneopterin in the cytosol. 2-Amino-4-hydroxy-6-(erythro-1,2,3-trihydroxypropyl) dihydropteridine triphosphate phosphohydrolase (alkaline optimum) (EC 3.1.3.1), no gene assigned.
- Dihydroneopterin -> Glycolaldehyde + 6-hydroxymethyl dihydropterin in the cytosol. 2-amino-4-hydroxy-6-(D-erythro-1,2,3-trihydroxypropyl)-7,8-dihydropteridine glycolaldehyde-lyase (EC 4.1.2.25), no gene assigned.
- ATP + 6-hydroxymethyl dihydropterin <-> AMP + H+ + 2-Amino-4-hydroxy-6-hydroxymethyl-7-8-dihydropteridinediphosphate in the cytosol. ATP:2-amino-4-hydroxy-6-hydroxymethyl-7,8-dihydropteridine 6'-pyrophosphotransferase (EC 2.7.6.3), encoded by IMCC26256_RS01225.